A KEGG organism pathway
Organism: Aeromonas veronii B565 (Prokaryotes > Bacteria > other Gammaproteobacteria > Aeromonas)
Genes are placed on KEGG's reference pathway by orthology. The organism may not use every step.

[Genes]
B565_3091: Peptidyl-prolyl cis-trans isomerase [K03767; EC 5.2.1.8]

The pathway described above: Viral life cycle - HIV-1 - Aeromonas veronii B565
KEGG pathway avr03250
Class: Genetic Information Processing > Information processing in viruses
